MapMan bin: RNA processing > pre-mRNA splicing > spliceosome-associated non-snRNP factor activities > splicing factor (SLU7)
Species: Cenchrus purpureus
Database: MapMan bin assignment (PLAZA 5.0)
Identifier: 16.2.6.9
Parent bin: RNA processing > pre-mRNA splicing > spliceosome-associated non-snRNP factor activities

Genes assigned to this bin (5):
- GWHGAORA013341
- GWHGAORA013356
- GWHGAORA023549
- GWHGAORA035672
- GWHGAORA056782
